Glycine biosynthesis in Holzapfeliella floricola DSM 23037 = JCM 16512

Class: Amino-acid biosynthesis. Proteins placed by automatic annotation (unreviewed entries).

Sub-pathway: glycine from L-serine
Step 1 of 1: glycine hydroxymethyltransferase (EC 2.1.2.1). Genes: glyA (FC86_GL000663, A0A0R2DIS0)
  (6R)-5,10-methylene-5,6,7,8-tetrahydrofolate + glycine + H2O = (6S)-5,6,7,8-tetrahydrofolate + L-serine [RHEA:15481]
